MapMan bin: Vesicle trafficking > post-Golgi trafficking > target membrane fusion > membrane fusion complexes > Qa-type SNARE components > SYP4-group component
Species: Schrenkiella parvula
Database: MapMan bin assignment (PLAZA 5.0)
Identifier: 22.3.5.1.1.4
Parent bin: Vesicle trafficking > post-Golgi trafficking > target membrane fusion > membrane fusion complexes > Qa-type SNARE components

Genes assigned to this bin (3):
- Sp3g04590
- Sp2g21070
- Sp6g02080
